Organism: Caryophanon tenue. Proteins placed by automatic annotation (unreviewed entries).

Other members. Genes: A6M13_00260 (A0A1C0YMA7)

Pathway: acetoin degradation (ketone degradation) in Caryophanon tenue.
